# Streptomycin biosynthesis - Sulfurovum sp. NBC37-1
KEGG pathway sun00521
Organism: Sulfurovum sp. NBC37-1 (Prokaryotes > Bacteria > Campylobacterota > Sulfurovum)
Projected from a reference pathway through KEGG orthologs, so not all of it need apply to this organism.
Class: Metabolism > Biosynthesis of other secondary metabolites

[dTDP-L-Rha biosynthesis, Glc-1P => dTDP-L-Rha (module M00793, complete in this genome)]
(1) D-Glucose 1-phosphate => dTDP-glucose. dTTP + D-Glucose 1-phosphate <=> Diphosphate + dTDP-glucose (R02328, EC 2.7.7.24). Catalysed by glucose-1-phosphate thymidylyltransferase: SUN_1554.
(2) dTDP-glucose => dTDP-4-oxo-6-deoxy-D-glucose. dTDP-glucose <=> dTDP-4-oxo-6-deoxy-D-glucose + H2O (R06513, EC 4.2.1.46). Catalysed by dTDP-glucose 4,6-dehydratase: SUN_1552, SUN_1714.
(3) dTDP-4-oxo-6-deoxy-D-glucose <=> dTDP-4-dehydro-beta-L-rhamnose (R06514, EC 5.1.3.13). Catalysed by dTDP-4-dehydrorhamnose 3,5-epimerase: rfbC (SUN_1716).
(4) dTDP-4-dehydro-beta-L-rhamnose => dTDP-L-rhamnose. dTDP-L-rhamnose + NADP+ <=> dTDP-4-dehydro-beta-L-rhamnose + NADPH + H+ (R02777, EC 1.1.1.133). Catalysed by dTDP-4-dehydrorhamnose reductase: rfbD (SUN_1715).

[Further reactions]
* D-Glucose 1-phosphate <=> D-Glucose 6-phosphate (R08639, EC 5.4.2.2). Catalysed by phosphoglucomutase: pgm (SUN_1277); phosphomannomutase / phosphoglucomutase: cpsG (SUN_1934).
* 1D-myo-Inositol 3-phosphate => myo-Inositol. 1D-myo-Inositol 3-phosphate + H2O <=> myo-Inositol + Orthophosphate (R01187, EC 3.1.3.25). Catalysed by myo-inositol-1(or 4)-monophosphatase: SUN_0908.

[Modules complete in this genome]
* dTDP-L-Rha biosynthesis, Glc-1P => dTDP-L-Rha (M00793)
